Organism: Priestia veravalensis. Proteins placed by automatic annotation (unreviewed entries).

Sub-pathway: L-leucine from 3-methyl-2-oxobutanoate
Step 2 of 4: 3-isopropylmalate dehydratase (EC 4.2.1.33). Genes: leuC (AS180_07220, A0A0V8JNC1), leuD (AS180_07225, A0A0V8JNC6)
  (2R,3S)-3-isopropylmalate = (2S)-2-isopropylmalate [RHEA:32287]
Step 3 of 4: 3-isopropylmalate dehydrogenase (EC 1.1.1.85). Genes: leuB (AS180_07215, A0A0V8JNV6)
  (2R,3S)-3-isopropylmalate + NAD(+) = 4-methyl-2-oxopentanoate + CO2 + NADH [RHEA:32271]
Step 4 of 4: branched-chain-amino-acid transaminase (EC 2.6.1.42). Genes: AS180_02455 (A0A0V8JQY3)
  L-valine + 2-oxoglutarate = 3-methyl-2-oxobutanoate + L-glutamate [RHEA:24813]
  L-leucine + 2-oxoglutarate = 4-methyl-2-oxopentanoate + L-glutamate [RHEA:18321]
  L-isoleucine + 2-oxoglutarate = (S)-3-methyl-2-oxopentanoate + L-glutamate [RHEA:24801]

Pathway: L-leucine biosynthesis (amino-acid biosynthesis) in Priestia veravalensis.
